Zbtb22
Organism: Mus musculus (translated from human by orthology)
Identifier: Q9Z0G7
Protein name: Zinc finger and BTB domain-containing protein 22

Regulation collected from pathway and interaction resources:
E2f4 (Transcription factor E2F4) regulates transcription of Zbtb22 [HTRIdb; PMID 17531812]
Binding partners, no direction known: Dnaja3 [HPRD, SPIKE; PMID 16189514, 16713569]; Gabarapl1 [HuRI, IntAct; PMID 32296183]; Mcrs1 [HuRI, IntAct; PMID 25416956, 32296183]; Ubqln4 [HPRD, SPIKE; PMID 16169070, 16713569]